Pathway: RNA polymerase - Necator americanus (New World hookworm)
KEGG pathway nai03020
Organism: Necator americanus (New World hookworm) (Eukaryotes > Animals > other Ecdysozoa > Nematodes)
Projected from a reference pathway through KEGG orthologs, so not all of it need apply to this organism.
Class: Genetic Information Processing > Transcription

Genes
NECAME_09723: 50S ribosomal protein L3 [K03010; EC 2.7.7.6]
NECAME_06632: hypothetical protein [K03006; EC 2.7.7.6]
NECAME_03343: RNA polymerase Rpb3/Rpb11 dimerization domain protein [K03011]
NECAME_17089: RNA polymerase Rpb3/Rpb11 dimerization domain protein [K03008]
NECAME_10280: RNA polymerase Rpb4 [K03012]
NECAME_06087: RNA polymerase Rpb7 protein [K03015]
NECAME_09328: DNA-directed RNA polymerase, beta subunit [K03021; EC 2.7.7.6]
NECAME_01508: RNA polymerase Rpb1, domain 5 [K03018; EC 2.7.7.6]
NECAME_06952: RNA polymerase Rpb3/Rpb11 dimerization domain protein [K03027]
NECAME_00193: hypothetical protein [K03023]
NECAME_16273: hypothetical protein [K03026]
NECAME_13528: Sin-like protein conserved region [K14721]
NECAME_00746: RNA polymerase Rpc34 subunit [K03025]
NECAME_13243: RNA polymerase III subunit C17 [K25304]
NECAME_02498: transcription factor S-II [K03019]
NECAME_02759: hypothetical protein [K03002; EC 2.7.7.6]
NECAME_07844: RNA polymerase Rpb5 domain protein [K03013]
NECAME_03482: RNA polymerase Rpb8 [K03016]
NECAME_18473: hypothetical protein [K03009]
NECAME_19534: hypothetical protein [K03009]
NECAME_04274: DNA-directed RNA polymerase subunit N [K03007]
